Folate polyglutamylation II

Organism: Citrus sinensis
Source: Plant Reactome R-CSI-1119484; GO: tetrahydrofolylpolyglutamate biosynthetic process (GO:0046901)

Inferred computationally, by protein orthology, from the curated rice pathway; names of forms and residue numbers follow that pathway's proteins.

Parent pathway: Cofactor biosyntheses

Steps in order:

Step 1: Folatepolyglutamate(n)
Inputs: a folylpolyglutamate(n+1)
Outputs: L-Glu + a folylpolyglutamate(n)
Location: cytosol
Catalysed by: Homologues of gamma-glutamyl hydrolase precursor (LOC_OS05G44130.1), gamma-glutamyl-peptidase activity (EC 3.4.19.9)
Where:
  L-Glu = L-glutamate(1-)
  Homologues of gamma-glutamyl hydrolase precursor (LOC_OS05G44130.1) = any of orange1.1g025574m, orange1.1g039121m, orange1.1g023716m, orange1.1g028817m, orange1.1g024713m
Followed by: step 2

Step 2: a folylpolyglutamate(n)+L-glutamate+ATP->a folylpolyglutamate(n+1)+phosphate+ADP
Inputs: a folylpolyglutamate(n) + L-Glu + ATP
Outputs: a folylpolyglutamate(n+1) + Pi + ADP
Location: cytosol
Catalysed by: Tetrahydrofolate synthase., tetrahydrofolylpolyglutamate synthase activity (EC 6.3.2.17)
Where:
  Tetrahydrofolate synthase. = any of orange1.1g048728m, Homologues of Mur ligase family protein (LOC_OS12G42870.1)
  Homologues of Mur ligase family protein (LOC_OS12G42870.1) = any of orange1.1g017061m, orange1.1g018577m
Followed by: step 1

Members (8): orange1.1g017061m, orange1.1g018577m, orange1.1g023716m, orange1.1g024713m, orange1.1g025574m, orange1.1g028817m, orange1.1g039121m, orange1.1g048728m